Porphyrin metabolism - Arvicanthis niloticus (African grass rat)
KEGG pathway anu00860
Organism: Arvicanthis niloticus (African grass rat) (Eukaryotes > Animals > Mammals > Rodents)
The steps and any description are KEGG's general ones. This genome's genes are matched to them by orthology.
Class: Metabolism > Metabolism of cofactors and vitamins

Heme biosynthesis, animals and fungi, glycine => heme (module M00868, complete in this genome)
Step 1: Glycine => 5-Aminolevulinate. Succinyl-CoA + Glycine <=> 5-Aminolevulinate + CoA + CO2 (R00830, EC 2.3.1.37). Catalysed by 5-aminolevulinate synthase: Alas1 (117693526), Alas2 (117694758).
Step 2: 5-Aminolevulinate => Porphobilinogen. 2 5-Aminolevulinate <=> Porphobilinogen + 2 H2O (R00036, EC 4.2.1.24). Catalysed by porphobilinogen synthase: Alad (117708946).
Step 3: Porphobilinogen => Hydroxymethylbilane. 4 Porphobilinogen + H2O <=> Hydroxymethylbilane + 4 Ammonia (R00084, EC 2.5.1.61). Catalysed by hydroxymethylbilane synthase: Hmbs (143439085).
Step 4: Hydroxymethylbilane => Uroporphyrinogen III. Hydroxymethylbilane <=> Uroporphyrinogen III + H2O (R03165, EC 4.2.1.75). Catalysed by uroporphyrinogen-III synthase: Uros (117703557).
Step 5: Uroporphyrinogen III => Coproporphyrinogen III. Uroporphyrinogen III <=> Coproporphyrinogen III + 4 CO2 (R03197, EC 4.1.1.37). Catalysed by uroporphyrinogen decarboxylase: Urod (117709309).
Step 6: Coproporphyrinogen III => Protoporphyrinogen IX. Coproporphyrinogen III + Oxygen <=> Protoporphyrinogen IX + 2 CO2 + 2 H2O (R03220, EC 1.3.3.3). Catalysed by coproporphyrinogen III oxidase: Cpox (117718213).
Step 7: Protoporphyrinogen IX => Protoporphyrin. Protoporphyrinogen IX + 3 Oxygen <=> Protoporphyrin + 3 Hydrogen peroxide (R03222, EC 1.3.3.4). Catalysed by protoporphyrinogen/coproporphyrinogen III oxidase: Ppox (117721489).
Step 8: Protoporphyrin => Heme. Protoporphyrin + Fe2+ <=> Heme + 2 H+ (R00310, EC 4.98.1.1). Catalysed by protoporphyrin/coproporphyrin ferrochelatase: Fech (117719914).

Heme biosynthesis, bacteria, glutamyl-tRNA => coproporphyrin III => heme (module M00926, partly present)
Step 1: L-Glutamyl-tRNA(Glu) => (S)-4-Amino-5-oxopentanoate. Reaction R04109. No gene is listed for this step.
Step 2: (S)-4-Amino-5-oxopentanoate => 5-Aminolevulinate. Reaction R02272. No gene is listed for this step.
Step 3: 5-Aminolevulinate => Porphobilinogen. Reaction R00036 (Alad), as in step 2 of module M00868.
Step 4: Porphobilinogen => Hydroxymethylbilane. Reaction R00084 (Hmbs), as in step 3 of module M00868.
Step 5: Hydroxymethylbilane => Uroporphyrinogen III. Reaction R03165 (Uros), as in step 4 of module M00868.
Step 6: Uroporphyrinogen III => Coproporphyrinogen III. Reaction R03197 (Urod), as in step 5 of module M00868.
Step 7: Coproporphyrinogen III => Coproporphyrin III. Coproporphyrinogen III + 3 Oxygen <=> Coproporphyrin III + 3 Hydrogen peroxide (R04178, EC 1.3.3.15). Catalysed by protoporphyrinogen/coproporphyrinogen III oxidase: Ppox.
Step 8: Coproporphyrin III => Fe-coproporphyrin III. Fe-coproporphyrin III + 2 H+ <=> Coproporphyrin III + Fe2+ (R11329, EC 4.99.1.9). Catalysed by protoporphyrin/coproporphyrin ferrochelatase: Fech.
Step 9: Fe-coproporphyrin III => Heme. Reaction R11522. No gene is listed for this step.

Further reactions
L-Glutamate => L-Glutamyl-tRNA(Glu). tRNA(Glu) + L-Glutamate + ATP <=> L-Glutamyl-tRNA(Glu) + Diphosphate + AMP (R05578, EC 6.1.1.17). Catalysed by glutamyl-tRNA synthetase: Ears2 (117698159); bifunctional glutamyl/prolyl-tRNA synthetase: Eprs1 (117716513).
Cob(II)yrinate a,c diamide => Adenosyl cobyrinate a,c diamide. 2 ATP + 2 Cob(II)yrinate a,c diamide + [Reduced NADPH---hemoprotein reductase] <=> 2 Triphosphate + 2 Adenosyl cobyrinate a,c diamide + [Oxidized NADPH---hemoprotein reductase] (R12184, EC 2.5.1.17). Catalysed by cob(I)alamin adenosyltransferase: Mmab (143437597).
Cob(I)yrinate a,c diamide => Adenosyl cobyrinate a,c diamide. Cob(I)yrinate a,c diamide + ATP <=> Adenosyl cobyrinate a,c diamide + Triphosphate (R05220, EC 2.5.1.17). Catalysed by cob(I)alamin adenosyltransferase: Mmab.
Uroporphyrinogen I => Coproporphyrinogen I. Uroporphyrinogen I <=> Coproporphyrinogen I + 4 CO2 (R04972, EC 4.1.1.37). Catalysed by uroporphyrinogen decarboxylase: Urod.
Heme <=> Biliverdin + Fe2+. Heme + 3 [Reduced NADPH---hemoprotein reductase] + 3 Oxygen <=> Biliverdin + CO + Fe2+ + 3 [Oxidized NADPH---hemoprotein reductase] + 3 H2O (R00311, EC 1.14.14.18). Catalysed by heme oxygenase 1: Hmox1 (117723006); heme oxygenase 2: Hmox2 (117711075).
Fe2+ => Fe3+. Oxygen + 4 Fe2+ + 4 H+ <=> 4 Fe3+ + 2 H2O (R00078, EC 1.16.3.1). Catalysed by ferritin heavy chain: 117694252, Fth1 (117718997); ceruloplasmin: Cp (117707913); ferritin light chain: 117695525, Ftl (117696067); hephaestin: Heph (117694862), Hephl1 (117699642), Hephl1 (143439663); ferritin, mitochondrial: Ftmt (117720130); frataxin: Fxn (117716184).
Biliverdin => Bilirubin. Bilirubin + NAD+ <=> Biliverdin + NADH + H+ (R02391, EC 1.3.1.24). Catalysed by biliverdin reductase: Blvra (117702625); biliverdin reductase / flavin reductase: Blvrb (117698969).
Bilirubin => Bilirubin beta-diglucuronide. 2 UDP-glucuronate + Bilirubin <=> 2 UDP + Bilirubin beta-diglucuronide (R02389, EC 2.4.1.17). Catalysed by glucuronosyltransferase: 117712352, 117712566, 117712567, 117712673, 117712689, 117712751, 117712771, 117712815, 117712837, 117712845, 117712855, 117722348, 117722698, 117722699, 117722733, 117722735, 117722736.
Bilirubin beta-diglucuronide => D-Urobilinogen. Bilirubin beta-diglucuronide + 2 H2O + 3 Reduced acceptor <=> D-Urobilinogen + 2 D-Glucuronate + 3 Acceptor (R04979, EC 3.2.1.31). Catalysed by beta-glucuronidase: Gusb (117698310), Gusb (143437846).
Biliverdin => Bilirubin. Bilirubin + NADP+ <=> Biliverdin + NADPH + H+ (R02393, EC 1.3.1.24). Catalysed by biliverdin reductase: Blvra; biliverdin reductase / flavin reductase: Blvrb.
Heme => Cytochrome c. Cytochrome c <=> Apocytochrome c + Heme (R02480, EC 4.4.1.17). Catalysed by cytochrome c heme-lyase: Hccs (117694337).
Heme => Heme O. Heme + H2O + trans,trans-Farnesyl diphosphate <=> Heme O + Diphosphate (R07411, EC 2.5.1.141). Catalysed by heme o synthase: Cox10 (117711601).
Heme O => Heme A. Heme O + H2O + 2 Acceptor <=> Heme A + 2 Reduced acceptor (R07412, EC 1.17.99.9). Catalysed by heme a synthase: Cox15 (117707299).
Cob(I)alamin => Cobamide coenzyme. ATP + Cob(I)alamin <=> Triphosphate + Cobamide coenzyme (R01492, EC 2.5.1.17). Catalysed by cob(I)alamin adenosyltransferase: Mmab.
Cobinamide => Adenosyl cobinamide. ATP + Cobinamide <=> Triphosphate + Adenosyl cobinamide (R07268, EC 2.5.1.17). Catalysed by cob(I)alamin adenosyltransferase: Mmab.

Modules complete in this genome
Heme biosynthesis, animals and fungi, glycine => heme (M00868)
